EMBL GEMs Pacificimonas flava JLT2012: Alternate Carbon Metabolism
Organism: Pacificimonas flava JLT2012
63 reactions and 45 genes.
The model file names no subsystems; reactions are grouped by the subsystem or pathway that their identifiers have in BiGG, VMH, KEGG or MetaCyc, so a group may be only a fragment of its pathway.

1. 3-(3-hydroxy-phenyl)propionate hydroxylase (3HPPPNH), EC 1.14.13.127
   3-(3-hydroxy-phenyl)propionate + H+ + NADH + O2 => 3-(2,3-Dihydroxyphenyl)propanoate + H2O + NAD+  (cytosol)
   Genes: WP_088711909.1

2. 2,3-dihydroxypheylpropionate 1,2-dioxygenase (HPPPNDO), EC 1.13.11.16
   3-(2,3-Dihydroxyphenyl)propanoate + O2 => H+ + 2-Hydroxy-6-oxonona-2,4-diene-1,9-dioate  (cytosol)

3. 2-hydroxy-6-ketonona-2,4-dienedioic acid hydrolase (HKNDDH), EC 3.7.1.14
   H2O + 2-Hydroxy-6-oxonona-2,4-diene-1,9-dioate => H+ + 2-Oxopent-4-enoate + Succinate  (cytosol)

4. 2-oxopent-4-enoate hydratase (OP4ENH), EC 4.2.1.80
   H2O + 2-Oxopent-4-enoate => 4-Hydroxy-2-oxopentanoate  (cytosol)
   Genes: WP_088711902.1

5. 4-hydroxy-2-oxopentanoate aldolase (HOPNTAL), EC 4.1.3.39
   4-Hydroxy-2-oxopentanoate => Acetaldehyde + Pyruvate  (cytosol)
   Genes: WP_088711913.1

6. Aldehyde dehydrogenase (acetaldehyde, NAD) (ALDD2x), EC 1.2.1.5
   Acetaldehyde + H2O + NAD+ => Acetate + 2 H+ + NADH  (cytosol)
   Genes: WP_088712477.1

7. Methylisocitrate lyase (MCITL2), EC 4.1.3.30
   Methylisocitrate <=> Pyruvate + Succinate  (cytosol)
   Genes: WP_088712538.1

8. 5-dehydro-D-gluconate reductase (5DGLCNR), EC 1.1.1.69
   5-Dehydro-D-gluconate + H+ + NADPH <=> D-Gluconate + NADP+  (cytosol)
   Genes: WP_088713635.1

9. Acetate-CoA ligase (ADP-forming) (ACCOAL), EC 6.2.1.13
   ATP + CoA + Propionate (n-C3:0) => ADP + Phosphate + Propanoyl-CoA  (cytosol)
   Genes: WP_088712907.1

10. 2-methylcitrate synthase (MCITS), EC 2.3.3.5
   H2O + Oxaloacetate + Propanoyl-CoA => 2-Methylcitrate + CoA + H+  (cytosol)

11. 2-methylcitrate dehydratase (MCITD), EC 4.2.1.79
   2-Methylcitrate => Cis-2-Methylaconitate + H2O  (cytosol)

12. 2-methylisocitrate dehydratase (MICITDr), EC 4.2.1.99
   Cis-2-Methylaconitate + H2O <=> Methylisocitrate  (cytosol)
   Genes: WP_088711334.1

13. N-acetylmuramate 6-phosphate hydrolase (ACM6PH), EC 4.2.1.126
   N-acetylmuramate 6-phosphate + H2O => N-Acetyl-D-glucosamine 6-phosphate + D-Lactate  (cytosol)

14. N-acetylglucosamine-6-phosphate deacetylase (AGDC), EC 3.5.1.25
   N-Acetyl-D-glucosamine 6-phosphate + H2O => Acetate + D-Glucosamine 6-phosphate  (cytosol)
   Genes: WP_088713342.1

15. N-acetylmannosamine 6-phosphate epimerase (AMANAPEr), EC 5.1.3.9
   N-Acetyl-D-mannosamine 6-phosphate <=> N-Acetyl-D-glucosamine 6-phosphate  (cytosol)

16. Alcohol dehydrogenase (methanol) (ALCD1), EC 1.1.1.244
   Methanol + NAD+ <=> Formaldehyde + H+ + NADH  (cytosol)
   Genes: WP_088712164.1

17. Alcohol dehydrogenase (glycerol) (ALCD19), EC 1.1.1.72
   D-Glyceraldehyde + H+ + NADH <=> Glycerol + NAD+  (cytosol)
   Genes: WP_088712164.1 or WP_088712746.1

18. Glycerol kinase (GLYK), EC 2.7.1.30
   ATP + Glycerol => ADP + Glycerol 3-phosphate + H+  (cytosol)
   Genes: WP_088713117.1

19. Glycerol-3-phosphate dehydrogenase (NADP) (G3PD2), EC 1.1.1.94
   Glycerol 3-phosphate + NADP+ <=> Dihydroxyacetone phosphate + H+ + NADPH  (cytosol)
   Genes: WP_088711543.1

20. Alcohol dehydrogenase (butanol) (ALCD4), EC 1.1.1, 1.1.1.-
   NAD+ + Butanol <=> Butanal + H+ + NADH  (cytosol)
   Genes: WP_088712164.1

21. Aldehyde dehydrogenase (phenylacetaldehyde, NAD) (ALDD19xr), EC 1.2.1.5
   H2O + NAD+ + Phenylacetaldehyde <=> 2 H+ + NADH + Phenylacetic acid  (cytosol)
   Genes: WP_088712477.1

22. N-acetyl-D-mannosamine kinase (AMANK), EC 2.7.1.60
   N-Acetyl-D-mannosamine + ATP => N-Acetyl-D-mannosamine 6-phosphate + ADP + H+  (cytosol)
   Genes: WP_088711976.1

23. L-fucose isomerase (ARABDI), EC 5.3.1.3
   D Arabinose <=> D-Ribulose  (cytosol)
   Genes: WP_088711074.1

24. L-arabinose isomerase (ARAI), EC 5.3.1.4
   L-Arabinose <=> L-Ribulose  (cytosol)

25. L-ribulokinase (L-ribulose) (RBK_L1), EC 2.7.1.16
   ATP + L-Ribulose => ADP + H+ + L-Ribulose 5-phosphate  (cytosol)

26. L-ribulose-phosphate 4-epimerase (RBP4E), EC 5.1.3.4
   L-Ribulose 5-phosphate <=> D-Xylulose 5-phosphate  (cytosol)
   Genes: WP_088711883.1

27. 3,5-cyclic-nucleotide phosphodiesterase (CDGUNPD)
   H2O + Cyclic diguanosine monophosphate => H+ + 5-Phosphoguanylyl(3->5)guanosine  (cytosol)
   Genes: WP_088711109.1 or WP_088711536.1 or WP_088711855.1 or WP_088712443.1 or WP_088712911.1 or WP_088713693.1

28. Cytidine hydrolase (CYTDH), EC 3.2.2.8
   Cytidine + H2O => Cytosine + D-Ribose  (cytosol)

29. Ribokinase (RBK), EC 2.7.1.15
   ATP + D-Ribose => ADP + H+ + Alpha-D-Ribose 5-phosphate  (cytosol)
   Genes: WP_088711426.1

30. Phosphopentomutase (PPM), EC 5.4.2, 5.4.2.2, 5.4.2.7
   Alpha-D-Ribose 1-phosphate <=> Alpha-D-Ribose 5-phosphate  (cytosol)
   Genes: WP_088712499.1

31. Deoxyribokinase (DRBK), EC 2.7.1.15
   ATP + Deoxyribose => 2-Deoxy-D-ribose 5-phosphate + ADP + H+  (cytosol)
   Genes: WP_088711426.1

32. Phosphopentomutase 2 (deoxyribose) (PPM2), EC 5.4.2.7
   2-Deoxy-D-ribose 1-phosphate <=> 2-Deoxy-D-ribose 5-phosphate  (cytosol)

33. Beta-fructofuranosidase (FFSD), EC 3.2.1.26
   H2O + Sucrose 6-phosphate => D-Fructose + D-Glucose 6-phosphate  (cytosol)

34. Hexokinase (D-fructose:ATP) (HEX7), EC 2.7.1.4
   ATP + D-Fructose => ADP + D-Fructose 6-phosphate + H+  (cytosol)
   Genes: WP_088711426.1

35. Mannose-6-phosphate isomerase (MAN6PI), EC 5.3.1.8
   D-Mannose 6-phosphate <=> D-Fructose 6-phosphate  (cytosol)
   Genes: WP_088712944.1 or WP_088713041.1

36. Phosphoglucomutase (PGMT), EC 5.4.2.5
   D-Glucose 1-phosphate <=> D-Glucose 6-phosphate  (cytosol)
   Genes: WP_088711532.1

37. Alpha,alpha-trehalose-phosphate synthase (UDP-forming) (TRE6PS), EC 2.4.1.15
   D-Glucose 6-phosphate + UDPglucose => H+ + Alpha,alpha'-Trehalose 6-phosphate + UDP  (cytosol)
   Genes: WP_088710877.1

38. Trehalose-phosphatase (TRE6PP), EC 3.1.3.12
   H2O + Alpha,alpha'-Trehalose 6-phosphate => Phosphate + Trehalose  (cytosol)
   Genes: WP_088710877.1 or WP_088710879.1

39. Alpha,alpha-trehalase (TREH), EC 3.2.1.28
   H2O + Trehalose => 2 D-Glucose  (cytosol)

40. Formyl-CoA Transferase (FORCT), EC 2.8.3.16
   Formyl-CoA + Oxalate <=> Formate + Oxalyl-CoA  (cytosol)
   Genes: WP_088711638.1

41. Aldose-1-epimerase (GALM2pp), EC 5.1.3.3
   Beta D-Galactose => D-Galactose  (periplasm)
   Genes: WP_088711502.1

42. Hydroxypyruvate isomerase (HPYRI), EC 5.3.1.22
   Hydroxypyruvate <=> 2-Hydroxy-3-oxopropanoate  (cytosol)

43. Tartronate semialdehyde reductase (TRSARr), EC 1.1.1.60
   2-Hydroxy-3-oxopropanoate + H+ + NADH <=> (R)-Glycerate + NAD+  (cytosol)
   Genes: WP_088712278.1

44. Hydroxypyruvate reductase (NADH) (HPYRRx), EC 1.1.1.81
   H+ + Hydroxypyruvate + NADH => (R)-Glycerate + NAD+  (cytosol)
   Genes: WP_088711758.1 or WP_088713296.1

45. Ketoinositol reductase (INOSR)
   Myo-Inositol + NADP+ <=> H+ + NADPH + 2-Inosose  (cytosol)

46. Lactaldehyde dehydrogenase (LCADi), EC 1.2.1.22
   H2O + L-Lactaldehyde + NAD+ => 2 H+ + L-Lactate + NADH  (cytosol)
   Genes: WP_088712746.1

47. Lacaldehyde reductase (S-propane-1,2-diol forming) (LCARS), EC 1.1.1.77
   H+ + L-Lactaldehyde + NADH <=> (S)-Propane-1,2-diol + NAD+  (cytosol)
   Genes: WP_088712164.1

48. Methylmalonyl-CoA mutase (MMM)
   Succinyl-CoA => (S)-Methylmalonyl-CoA  (cytosol)
   Genes: WP_088710960.1

49. Methylmalonyl-CoA decarboxylase (MMCD), EC 4.1.1.9
   H+ + (S)-Methylmalonyl-CoA => CO2 + Propanoyl-CoA  (cytosol)

50. Methylmalonyl-CoA epimerase (MME), EC 5.1.99.1
   (R)-Methylmalonyl-CoA <=> (S)-Methylmalonyl-CoA  (cytosol)
   Genes: WP_088712574.1 or WP_088713277.1

51. Methylmalonyl-CoA mutase (MMM2), EC 5.4.99.2
   Succinyl-CoA => (R)-Methylmalonyl-CoA  (cytosol)
   Genes: WP_088710960.1

52. Ring 1,2-phenylacetyl-CoA epoxidase (NADPH) (PACCOAE)
   H+ + NADPH + O2 + Phenylacetyl-CoA => H2O + NADP+ + Ring 1,2-epoxyphenylacetyl-CoA  (cytosol)

53. Ring 1,2-epoxyphenylacetyl-CoA isomerase (oxepin-CoA forming) (REPHACCOAI)
   Ring 1,2-epoxyphenylacetyl-CoA <=> 2-oxepin-2(3H)-ylideneacetyl-CoA  (cytosol)
   Genes: WP_088711009.1

54. Oxepin-CoA hydrolase/ 3-oxo-5,6-dehydrosuberyl-CoA semialdehyde dehydrogenase (NADP+) (OXCOAHDH)
   2-oxepin-2(3H)-ylideneacetyl-CoA + 2 H2O + NADP+ => 3-oxo-5,6-dehydrosuberyl-CoA + 2 H+ + NADPH  (cytosol)
   Genes: WP_088711896.1

55. 3-oxo-5,6-dehydrosuberyl-CoA thiolase (OXDHCOAT), EC 2.3.1.223
   3-oxo-5,6-dehydrosuberyl-CoA + CoA => 2,3-dehydroadipyl-CoA + Acetyl-CoA  (cytosol)
   Genes: WP_088711009.1 and WP_088711336.1

56. 2,3-dehydroadipyl-CoA hydratase (DHACOAH), EC 4.2.1.17
   2,3-dehydroadipyl-CoA + H2O <=> (3S)-3-Hydroxyadipyl-CoA  (cytosol)
   Genes: WP_088712640.1

57. 3-hydroxyadipyl-CoA dehydrogenase (NAD+) (HADPCOADH3), EC 1.1.1.35
   (3S)-3-Hydroxyadipyl-CoA + NAD+ <=> H+ + NADH + 3-Oxoadipyl-CoA  (cytosol)

58. Phosphomannomutase (PMANM), EC 5.4.2.8
   D-Mannose 1-phosphate <=> D-Mannose 6-phosphate  (cytosol)
   Genes: WP_088712062.1

59. Taurine dioxygenase (TAUDO), EC 1.14.11.17
   2-Oxoglutarate + O2 + Taurine => Aminoacetaldehyde + CO2 + H+ + Sulfite + Succinate  (cytosol)
   Genes: WP_088711915.1

60. UDPglucose 4-epimerase (UDPG4E), EC 5.1.3.2
   UDPglucose <=> UDPgalactose  (cytosol)
   Genes: WP_088711170.1 or WP_088713285.1

61. Uridine hydrolase (URIH), EC 3.2.2.3
   H2O + Uridine => D-Ribose + Uracil  (cytosol)

62. 4-methyl-2-oxopentaoate dehydrogenase (ferredoxin) (VOR1b)
   4-Methyl-2-oxopentanoate + CoA + Ferredoxin (oxidized form 4:2) <=> CO2 + H+ + Isovaleryl-CoA + Ferredoxin (reduced form 4:2)  (cytosol)

63. 3-methyl-2-oxopentanoate dehydrogenase (ferredoxin) (VOR3b)
   (S)-3-Methyl-2-oxopentanoate + CoA + Ferredoxin (oxidized form 4:2) <=> CO2 + H+ + 2-Methylbutanoyl-CoA + Ferredoxin (reduced form 4:2)  (cytosol)

Genes: WP_088711909.1, WP_088713635.1, WP_088712907.1, WP_088713342.1, WP_088712164.1, WP_088712746.1, WP_088712477.1, WP_088711976.1, WP_088711074.1, WP_088711109.1, WP_088711536.1, WP_088711855.1, WP_088712443.1, WP_088712911.1, WP_088713693.1, WP_088712640.1, WP_088711426.1, WP_088711638.1, WP_088711543.1, WP_088711502.1, WP_088713117.1, WP_088711913.1, WP_088711758.1, WP_088713296.1, WP_088712944.1, WP_088713041.1, WP_088712538.1, WP_088711334.1, WP_088712574.1, WP_088713277.1, WP_088710960.1, WP_088711902.1, WP_088711896.1, WP_088711009.1, WP_088711336.1, WP_088711532.1, WP_088712062.1, WP_088712499.1, WP_088711883.1, WP_088711915.1, WP_088710877.1, WP_088710879.1, WP_088712278.1, WP_088711170.1, WP_088713285.1